XMP biosynthesis via salvage pathway in Phytopseudomonas punonensis

Class: Purine metabolism. Proteins placed by automatic annotation (unreviewed entries).

Sub-pathway: XMP from xanthine
Step 1 of 1: xanthine phosphoribosyltransferase (EC 2.4.2.22). Genes: xpt (SAMN05216288_0080, A0A1M7MT89)
  XMP + diphosphate = xanthine + 5-phospho-alpha-D-ribose 1-diphosphate [RHEA:10800]
